AGORA2 Eisenbergiella tayi ERR1022439, a genome-scale metabolic model of Eisenbergiella tayi ERR1022439: subsystems with one or two reactions

Polycyclic aromatic hydrocarbon degradation
- 1-Hydroxy-2-naphthoate + 2 H+ + NADH + O2 => 1,2-Naphthalenediol + CO2 + H2O + NAD+ in the cytosol. Salicylate hydroxylase (EC 1.14.13.1), encoded by ERR1022439.contigs.RAST.CDS.2960.
- H+ + NADH + O2 + Salicylic acid, o-Hydroxybenzoic acid => Catechol + CO2 + H2O + NAD+ in the cytosol. salicylate,NADH:oxygen oxidoreductase (1-hydroxylating, decarboxylating) (EC 1.14.13.1), encoded by ERR1022439.contigs.RAST.CDS.2960.

Aminobenzoate degradation
- 4-nitrophenyl phosphate(2-) + H2O => H+ + phosphate + 4-Hydroxynitrobenzene, p-Nitrophenol in the cytosol. 4-Nitrophenyl phosphate phosphohydrolase (EC 3.1.3.1, 3.1.3.2, 3.1.3.41), encoded by ERR1022439.contigs.RAST.CDS.3003 or ERR1022439.contigs.RAST.CDS.5292.

Phosphonate and phosphinate metabolism
- (2-Aminoethyl)phosphonate + Pyruvate => L-alanine + Phosphonoacetaldehyde in the cytosol. 2 aminoethylphosphonate pyruvate transaminase (EC 2.6.1.37), encoded by ERR1022439.contigs.RAST.CDS.4340.

Glutathione metabolism
- L-cysteinylglycine + H2O => L-cysteine + Glycine in the cytosol. Alanyl Aminopeptidase (Cys-Gly) (EC 3.4.11.1, 3.4.11.2, 3.4.11.23, 3.4.13.-, 3.4.13.18), encoded by (ERR1022439.contigs.RAST.CDS.4689 or ERR1022439.contigs.RAST.CDS.191) or (ERR1022439.contigs.RAST.CDS.522 or ERR1022439.contigs.RAST.CDS.3072) or (ERR1022439.contigs.RAST.CDS.3810 or ERR1022439.contigs.RAST.CDS.582 or ERR1022439.contigs.RAST.CDS.7549 or ERR1022439.contigs.RAST.CDS.6305) or ERR1022439.contigs.RAST.CDS.1910.
- L-cysteinylglycine + L-glutamate => Reduced glutathione + H2O in the cytosol. Gamma-glutamyltransferase (EC 2.3.2.2), no gene assigned.

Biotin metabolism
- Holocarboxylase (biotin covalent bound to Lys residue of apoC) + ATP + Bicarbonate => ADP + Carboxybiotin-carboxyl-carrier protein + H+ + phosphate in the cytosol. biotin-carboxyl-carrier-protein:carbon-dioxide ligase (ADP-forming), encoded by unknown genes and ERR1022439.contigs.RAST.CDS.843.
- S-Adenosyl-L-methionine + Dethiobiotin + Sulfur => Biotin + 5-Deoxyadenosine + H+ + L-methionine in the cytosol. Biotin synthase (EC 2.8.1.6), encoded by ERR1022439.contigs.RAST.CDS.4974.

Benzoate degradation
- 2-Carboxy-2,5-dihydro-5-oxofuran-2-acetate + H+ => 5-Oxo-4,5-dihydrofuran-2-acetate + CO2 in the cytosol. 4-carboxymuconolactone decarboxylase (EC 4.1.1.44), encoded by ERR1022439.contigs.RAST.CDS.3504 or ERR1022439.contigs.RAST.CDS.3374.
- cis,cis-Muconate + H+ <=> mucolactone in the cytosol. muconate cycloisomerase (EC 5.5.1.1), encoded by ERR1022439.contigs.RAST.CDS.2666.

Nucleotide sugar metabolism
- dTTP + D-Glucose 1-phosphate + H+ => dTDP-glucose(2-) + Diphosphate in the cytosol. Glucose-1-Phosphate Thymidylyltransferase (EC 2.7.7.24), encoded by ERR1022439.contigs.RAST.CDS.6571 or ERR1022439.contigs.RAST.CDS.7660 or ERR1022439.contigs.RAST.CDS.2781.
- dTDP-glucose(2-) => dTDP-4-dehydro-6-deoxy-alpha-D-glucose(2-) + H2O in the cytosol. DTDPglucose 4, 6-Dehydratase (EC 4.2.1.46), encoded by ERR1022439.contigs.RAST.CDS.2780 or ERR1022439.contigs.RAST.CDS.5969.

Lipopolysaccharide biosynthesis
- phosphate + Sucrose <=> D-Fructose + D-Glucose 1-phosphate in the cytosol. Glucosyltransferase IV, reversible (EC 2.4.1.-), encoded by ERR1022439.contigs.RAST.CDS.5801 or ERR1022439.contigs.RAST.CDS.2906.
- dTDP-4-dehydro-6-deoxy-L-mannose(2-) + H+ + NADPH <=> dTDP-L-rhamnose + NADP+ in the cytosol. dTDP-4-dehydrorhamnose reductase, reversible (EC 1.1.1.133), encoded by ERR1022439.contigs.RAST.CDS.7365 or ERR1022439.contigs.RAST.CDS.5213 or ERR1022439.contigs.RAST.CDS.4616.

tRNA Charging
- L-Glutamyl-tRNA(Glu) + H+ + NADPH => L-Glutamate 1-semialdehyde + NADP+ + tRNA (Glu) in the cytosol. glutamyl-tRNA reductase (EC 1.2.1.70), encoded by ERR1022439.contigs.RAST.CDS.1151.
- ATP + L-glutamate + tRNA (Glu) => AMP + L-Glutamyl-tRNA(Glu) + Diphosphate in the cytosol. Glutamyl-tRNA synthetase (EC 6.1.1.17), encoded by ERR1022439.contigs.RAST.CDS.4055.

Tetrahydrobiopterin metabolism
- GTP + H2O => 7,8-dihydroneopterin 3-triphosphate(4-) + Formate + H+ in the cytosol. GTP Cyclohydrolase I (EC 3.5.4.16), encoded by ERR1022439.contigs.RAST.CDS.5555.

Biosynthesis of siderophore group nonribosomal peptides
- H2O + Isochorismate => 2,3-Dihydro-2,3-dihydroxybenzoate + Pyruvate in the cytosol. isochorismatase (EC 3.3.2.1), encoded by ERR1022439.contigs.RAST.CDS.6560 or ERR1022439.contigs.RAST.CDS.2611.
- Isochorismate => Pyruvate + Salicylic acid, o-Hydroxybenzoic acid in the cytosol. Isochorismate pyruvate-lyase (salicylate-forming) (EC 4.1.99.-), encoded by ERR1022439.contigs.RAST.CDS.3037.

Squalene and cholesterol synthesis
- Isopentenyl diphosphate <=> Dimethylallyl diphosphate in the cytosol. Isopentenyl-Diphosphate D-Isomerase (EC 5.3.3.2), encoded by ERR1022439.contigs.RAST.CDS.2649.

Aminophosphonate metabolism
- H2O + Phosphonoacetaldehyde => Acetaldehyde + phosphate in the cytosol. phosphonoacetaldehyde hydrolase (EC 3.11.1.1), encoded by ERR1022439.contigs.RAST.CDS.4341.

Lipoate metabolism
- ATP + Lipoate <=> lipoyl-AMP(1-) + Diphosphate in the cytosol. RE1944 (EC 2.3.1.65), encoded by ERR1022439.contigs.RAST.CDS.7221.

Others
- H2O + Peptide-L-methionine + Oxidized thioredoxin <=> Peptide-L-methionine (R)-S-oxide + Reduced thioredoxin in the cytosol. Peptide-methionine thioredoxin-disulfide S-oxidoreductase, encoded by ERR1022439.contigs.RAST.CDS.526.

Sulfur metabolism
- H+ + NADPH + Oxidized thioredoxin <=> NADP+ + Reduced thioredoxin in the cytosol. Thioredoxin reductase (EC 1.8.1.9), encoded by ERR1022439.contigs.RAST.CDS.1567 or ERR1022439.contigs.RAST.CDS.4261 or ERR1022439.contigs.RAST.CDS.6837 or ERR1022439.contigs.RAST.CDS.7551.